4-amino-2-methyl-5-diphosphomethylpyrimidine biosynthesis II in Minicystis rosea
Subsystem of Minicystis-rosea (paromita98/RECONSTRUCTION-OF-GENOME-SCALE-METABOLIC-MODEL), a genome-scale metabolic model of Minicystis rosea. It holds 10 reactions and 2 genes.

1. Pyridoxine:NADP+ 4-oxidoreductase, EC 1.1.1.65
   NADP + Pyridoxol <-> H+ + NADPH + Pyridoxal  (cytosol)
   Genes: NZ_CP016211_1_15037956_15038798
   KEGG R01708; MetaNetX MNXR103366

2. ATP:pyridoxal 5'-phosphotransferase, EC 2.7.1.35
   ATP + Pyridoxal -> H+ + ADP + Pyridoxal phosphate  (cytosol)
   KEGG R00174; MetaNetX MNXR103361

3. pyridoxine 5'-phosphate oxidase (anaerboic, EC 1.4.3.5
   NAD + Pyridoxine phosphate <-> H+ + NADH + Pyridoxal phosphate  (cytosol)
   Genes: NZ_CP016211_1_9705630_9706211

4. Pyridoxamine:oxygen oxidoreductase (deaminating), EC 1.4.3.5
   H2O + O2 + PM -> H2O2 + NH3 + Pyridoxal  (cytosol)
   Genes: NZ_CP016211_1_9705630_9706211
   KEGG R01710; MetaNetX MNXR103367

5. Pyridoxine:oxygen oxidoreductase (deaminating), EC 1.4.3.5
   O2 + Pyridoxol -> H2O2 + Pyridoxal  (cytosol)
   Genes: NZ_CP016211_1_9705630_9706211
   KEGG R01711; MetaNetX MNXR103363

6. ATP:pyridoxine 5'-phosphotransferase, EC 2.7.1.35
   ATP + Pyridoxol -> H+ + ADP + Pyridoxine phosphate  (cytosol)
   KEGG R01909; MetaNetX MNXR103362

7. Pyridoxine 5-phosphate:oxygen oxidoreductase (deaminating), EC 1.4.3.5
   O2 + Pyridoxine phosphate -> H2O2 + Pyridoxal phosphate  (cytosol)
   Genes: NZ_CP016211_1_9705630_9706211
   KEGG R00278; MetaNetX MNXR102438

8. ATP:pyridoxal 5'-phosphotransferase, EC 2.7.1.35
   ATP + PM -> H+ + ADP + Pyridoxamine phosphate  (cytosol)
   KEGG R02493; MetaNetX MNXR103357

9. Pyridoxamine-5'-phosphate:oxygen oxidoreductase (deaminating), EC 1.4.3.5
   H2O + O2 + Pyridoxamine phosphate -> H2O2 + NH3 + Pyridoxal phosphate  (cytosol)
   Genes: NZ_CP016211_1_9705630_9706211
   KEGG R00277; MetaNetX MNXR103355

10. ATP:4-amino-2-methyl-5-phosphomethylpyrimidine phosphotransferase, EC 2.7.4.7
   H+ + ATP + 4-Amino-5-phosphomethyl-2-methylpyrimidine <-> ADP + 4-Amino-2-methyl-5-diphosphomethylpyrimidine  (cytosol)
   KEGG R04509; MetaNetX MNXR103045

Genes: NZ_CP016211_1_9705630_9706211, NZ_CP016211_1_15037956_15038798